Organism: Fragaria vesca
Source: MapMan bin assignment (PLAZA 5.0)

Genes assigned to this bin (1):
- FvH4_5g27720

MapMan bin: Nucleotide metabolism > purines > GMP biosynthesis > GMP synthetase (GMPS)
Identifier: 6.1.2.3
Parent bin: Nucleotide metabolism > purines > GMP biosynthesis
